N(7)-methylguanine-tRNA biosynthesis in Streptococcus merionis

Class: tRNA modification. Proteins placed by automatic annotation (unreviewed entries).

Member: tRNA (guanine(46)-N(7))-methyltransferase (EC 2.1.1.33). Genes: trmB (SAMEA4412692_02133, A0A239T0Q6)
  guanosine(46) in tRNA + S-adenosyl-L-methionine = N(7)-methylguanosine(46) in tRNA + S-adenosyl-L-homocysteine [RHEA:42708]
